Selenocysteinyl-tRNA(Sec) biosynthesis in Stutzerimonas stutzeri ATCC 17588 = LMG 11199

Class: Aminoacyl-tRNA biosynthesis. Proteins placed by automatic annotation (unreviewed entries).

Sub-pathway: L-seryl-tRNA(Sec) from L-serine and tRNA(Sec)
Step 1 of 1: serine--tRNA ligase (EC 6.1.1.11). Genes: serS (PSTAB_2173, F8H002)
  tRNA(Ser) + L-serine + ATP = L-seryl-tRNA(Ser) + AMP + diphosphate + H(+) [RHEA:12292]
  tRNA(Sec) + L-serine + ATP = L-seryl-tRNA(Sec) + AMP + diphosphate + H(+) [RHEA:42580]

Sub-pathway: selenocysteinyl-tRNA(Sec) from L-seryl-tRNA(Sec) (bacterial route)
Step 1 of 1: L-seryl-tRNA(Sec) selenium transferase (EC 2.9.1.1). Genes: selA (PSTAB_0225, F8H569)
  L-seryl-tRNA(Sec) + selenophosphate + H(+) = L-selenocysteinyl-tRNA(Sec) + phosphate [RHEA:22728]
